L-isoleucine biosynthesis in Debaryomyces hansenii CBS767

Class: Amino-acid biosynthesis. Proteins placed by automatic annotation (unreviewed entries).

Sub-pathway: 2-oxobutanoate from L-threonine
Step 1 of 1: threonine ammonia-lyase (EC 4.3.1.19). Genes: DEHA2F02244g (Q6BMV7)
  L-threonine = 2-oxobutanoate + NH4(+) [RHEA:22108]

Sub-pathway: L-isoleucine from 2-oxobutanoate
Step 1 of 4: acetolactate synthase (EC 2.2.1.6). Genes: DEHA2G02134g (Q6BJI8)
  2 pyruvate + H(+) = (2S)-2-acetolactate + CO2 [RHEA:25249]
Step 2 of 4: ketol-acid reductoisomerase (NADP(+)) (EC 1.1.1.86); ketol-acid reductoisomerase [NAD(P)(+)] (EC 1.1.1.383). Genes: DEHA2F09570g (Q6BLZ4)
  (2R)-2,3-dihydroxy-3-methylbutanoate + NADP(+) = (2S)-2-acetolactate + NADPH + H(+) [RHEA:22068]
  (2R,3R)-2,3-dihydroxy-3-methylpentanoate + NADP(+) = (S)-2-ethyl-2-hydroxy-3-oxobutanoate + NADPH + H(+) [RHEA:13493]
Step 3 of 4: dihydroxy-acid dehydratase (EC 4.2.1.9). Genes: DEHA2D14124g (Q6BRS8)
  (2R)-2,3-dihydroxy-3-methylbutanoate = 3-methyl-2-oxobutanoate + H2O [RHEA:24809]
  (2R,3R)-2,3-dihydroxy-3-methylpentanoate = (S)-3-methyl-2-oxopentanoate + H2O [RHEA:27694]

Not placed at a step:
Other members. Genes: DEHA2E21604g (Q6BNH8)
